One subsystem of EMBL GEMs Pseudosphingobacterium domesticum DSM 18733, a genome-scale metabolic model of Pseudosphingobacterium domesticum DSM 18733: 107 reactions and 103 genes.
The model file names no subsystems; reactions are grouped by the subsystem or pathway that their identifiers have in BiGG, VMH, KEGG or MetaCyc, so a group may be only a fragment of its pathway.

- H+ + NADH + 2-Dehydro-D-gluconate -> D-Gluconate + NAD+ in the cytosol. 2-dehydro-D-gluconate reductase (NADH), encoded by WP_093321452.1.
- 5-Dehydro-D-gluconate + H+ + NADPH <-> D-Gluconate + NADP+ in the cytosol. 5-dehydro-D-gluconate reductase (EC 1.1.1.69), encoded by WP_093319940.1 or WP_093326528.1.
- ATP + D-Gluconate -> 6-Phospho-D-gluconate + ADP + H+ in the cytosol. Gluconokinase (EC 2.7.1.12), encoded by WP_093323578.1 or WP_093331024.1.
- H+ + NADPH + 2-Dehydro-D-gluconate -> D-Gluconate + NADP+ in the cytosol. 2-dehydro-D-gluconate reductase (NADPH) (EC 1.1.1.215), encoded by WP_093321452.1.
- D-Ribulose 5-phosphate <-> D-Arabinose 5-phosphate in the cytosol. Arabinose-5-phosphate isomerase (EC 5.3.1.13), encoded by WP_093317864.1.
- N-acetylmuramate 6-phosphate + H2O -> N-Acetyl-D-glucosamine 6-phosphate + D-Lactate in the cytosol. N-acetylmuramate 6-phosphate hydrolase (EC 4.2.1.126), encoded by WP_093317607.1.
- N-Acetyl-D-glucosamine 6-phosphate + H2O -> Acetate + D-Glucosamine 6-phosphate in the cytosol. N-acetylglucosamine-6-phosphate deacetylase (EC 3.5.1.25), encoded by WP_093322698.1 or WP_093324861.1 or WP_093328904.1.
- D-Glucosamine 6-phosphate + H2O -> D-Fructose 6-phosphate + Ammonium in the cytosol. Glucosamine-6-phosphate deaminase (EC 3.5.99.6), encoded by WP_093328898.1.
- D-Fructose 6-phosphate + H2O -> D-Fructose + Phosphate in the cytosol. D-fructose 6-phosphate phosphatase, encoded by WP_093329182.1.
- ATP + D-Fructose -> ADP + D-Fructose 6-phosphate + H+ in the cytosol. Hexokinase (D-fructose:ATP) (EC 2.7.1.4), encoded by WP_093324877.1 or WP_093329974.1.
- D-Mannose 6-phosphate <-> D-Fructose 6-phosphate in the cytosol. Mannose-6-phosphate isomerase (EC 5.3.1.8), encoded by WP_093317356.1 or WP_093320947.1 or WP_093327888.1.
- D-Glucose <-> D-Fructose in the cytosol. Xylose isomerase (EC 5.3.1.5), encoded by WP_093321808.1.
- N-Acetyl-D-mannosamine 6-phosphate <-> N-Acetyl-D-glucosamine 6-phosphate in the cytosol. N-acetylmannosamine 6-phosphate epimerase (EC 5.1.3.9), no gene assigned.
- N-Acetylneuraminate -> N-Acetyl-D-mannosamine + Pyruvate in the cytosol. N-Acetylneuraminate lyase (EC 4.1.3.3), encoded by WP_093317218.1 or WP_093325747.1.
- N-Acetyl-D-mannosamine + ATP -> N-Acetyl-D-mannosamine 6-phosphate + ADP + H+ in the cytosol. N-acetyl-D-mannosamine kinase (EC 2.7.1.60), no gene assigned.
- 2-Dehydro-3-deoxy-D-galactonate 6-phosphate <-> Glyceraldehyde 3-phosphate + Pyruvate in the cytosol. 2-dehydro-3-deoxy-6-phosphogalactonate aldolase (EC 4.1.2.55), no gene assigned.
- D-Tagatose 1,6-biphosphate <-> Dihydroxyacetone phosphate + Glyceraldehyde 3-phosphate in the cytosol. Tagatose-bisphosphate aldolase (EC 4.1.2.40), no gene assigned.
- Dihydroxyacetone phosphate + H2O -> Dihydroxyacetone + Phosphate in the cytosol. Alkaline phosphatase (EC 3.1.3.2), encoded by WP_093324684.1 or WP_093326284.1.
- L-Fuculose 1-phosphate <-> Dihydroxyacetone phosphate + L-Lactaldehyde in the cytosol. L-fuculose 1-phosphate aldolase (EC 4.1.2.17), no gene assigned.
- Glycerol 3-phosphate + NADP+ <-> Dihydroxyacetone phosphate + H+ + NADPH in the cytosol. Glycerol-3-phosphate dehydrogenase (NADP) (EC 1.1.1.94), encoded by WP_093321513.1.
- L-Rhamnulose 1-phosphate <-> Dihydroxyacetone phosphate + L-Lactaldehyde in the cytosol. Rhamnulose-1-phosphate aldolase (EC 4.1.2.19), encoded by WP_093332733.1.
- H2O + L-Lactaldehyde + NAD+ -> 2 H+ + L-Lactate + NADH in the cytosol. Lactaldehyde dehydrogenase (EC 1.2.1.22), encoded by WP_093321606.1.
- H+ + L-Lactaldehyde + NADH <-> (S)-Propane-1,2-diol + NAD+ in the cytosol. Lacaldehyde reductase (S-propane-1,2-diol forming) (EC 1.1.1.77), encoded by WP_093323438.1 or WP_093326618.1.
- Methylisocitrate <-> Pyruvate + Succinate in the cytosol. Methylisocitrate lyase (EC 4.1.3.30), encoded by WP_093322828.1.
- Propanoyl-CoA + Succinate -> Propionate (n-C3:0) + Succinyl-CoA in the cytosol. Propanoyl-CoA: succinate CoA-transferase (EC 2.8.3.1), encoded by WP_093328165.1.
- ATP + CoA + Propionate (n-C3:0) -> ADP + Phosphate + Propanoyl-CoA in the cytosol. Acetate-CoA ligase (ADP-forming) (EC 6.2.1.13), encoded by WP_093330384.1.
- H2O + Oxaloacetate + Propanoyl-CoA -> 2-Methylcitrate + CoA + H+ in the cytosol. 2-methylcitrate synthase (EC 2.3.3.5), encoded by WP_093322830.1.
- 2-Methylcitrate -> Cis-2-Methylaconitate + H2O in the cytosol. 2-methylcitrate dehydratase (EC 4.2.1.79), encoded by WP_093322832.1.
- Cis-2-Methylaconitate + H2O <-> Methylisocitrate in the cytosol. 2-methylisocitrate dehydratase (EC 4.2.1.99), encoded by WP_093329664.1 or WP_093332970.1.
- Succinyl-CoA -> (R)-Methylmalonyl-CoA in the cytosol. Methylmalonyl-CoA mutase (EC 5.4.99.2), encoded by WP_093317822.1.
- (R)-Methylmalonyl-CoA <-> (S)-Methylmalonyl-CoA in the cytosol. Methylmalonyl-CoA epimerase (EC 5.1.99.1), encoded by WP_093332203.1.
- Methanol + NAD+ <-> Formaldehyde + H+ + NADH in the cytosol. Alcohol dehydrogenase (methanol) (EC 1.1.1.244), encoded by WP_093323438.1.
- D-Glyceraldehyde + H+ + NADH <-> Glycerol + NAD+ in the cytosol. Alcohol dehydrogenase (glycerol) (EC 1.1.1.72), encoded by WP_093321606.1 or WP_093323438.1.
- ATP + Glycerol -> ADP + Glycerol 3-phosphate + H+ in the cytosol. Glycerol kinase (EC 2.7.1.30), encoded by WP_093324659.1 or WP_093325364.1.
- Glycerol 3-phosphate + H2O -> Glycerol + Phosphate in the cytosol. Glycerol-3-phosphatase (EC 3.1.3.21), encoded by WP_093329182.1.
- NAD+ + Butanol <-> Butanal + H+ + NADH in the cytosol. Alcohol dehydrogenase (butanol) (EC 1.1.1, 1.1.1.-), encoded by WP_093323438.1.
- H2O + NAD+ + Phenylacetaldehyde <-> 2 H+ + NADH + Phenylacetic acid in the cytosol. Aldehyde dehydrogenase (phenylacetaldehyde, NAD) (EC 1.2.1.5), encoded by WP_093322940.1.
- Acetaldehyde + H2O + NAD+ -> Acetate + 2 H+ + NADH in the cytosol. Aldehyde dehydrogenase (acetaldehyde, NAD) (EC 1.2.1.5), encoded by WP_093318691.1 or WP_093326191.1.
- D-Altronate -> 2-Dehydro-3-deoxy-D-gluconate + H2O in the cytosol. Altronate hydrolase (EC 4.2.1.7), encoded by WP_093324712.1 or WP_093326561.1.
- 2-Dehydro-3-deoxy-D-gluconate + ATP -> 2-Dehydro-3-deoxy-D-gluconate 6-phosphate + ADP + H+ in the cytosol. 2-dehydro-3-deoxygluconokinase (EC 2.7.1.45), encoded by WP_093326529.1.
- D Arabinose <-> D-Ribulose in the cytosol. L-fucose isomerase (EC 5.3.1.3), encoded by WP_093324190.1 or WP_093326554.1.
- L-Arabinose <-> L-Ribulose in the cytosol. L-arabinose isomerase (EC 5.3.1.4), encoded by WP_093326982.1.
- ATP + L-Ribulose -> ADP + H+ + L-Ribulose 5-phosphate in the cytosol. L-ribulokinase (L-ribulose) (EC 2.7.1.16), encoded by WP_093326552.1 or WP_093326978.1 or WP_093331024.1.
- L-Ribulose 5-phosphate <-> D-Xylulose 5-phosphate in the cytosol. L-ribulose-phosphate 4-epimerase (EC 5.1.3.4), encoded by WP_093326980.1.
- L-Arginine + H2O -> L-Citrulline + Ammonium in the cytosol. Arginine deiminase (EC 3.5.3.6), encoded by WP_093324346.1.
- H2O + Cyclic diguanosine monophosphate -> H+ + 5-Phosphoguanylyl(3->5)guanosine in the cytosol. 3,5-cyclic-nucleotide phosphodiesterase, encoded by WP_093318813.1 or WP_093321262.1 or WP_093324095.1 or WP_093324510.1 or WP_093330574.1 or WP_093332409.1.
- L-Fucose <-> L-fuculose in the cytosol. L-fucose isomerase (EC 5.3.1.3), encoded by WP_093326554.1.
- ATP + L-fuculose -> ADP + L-Fuculose 1-phosphate + H+ in the cytosol. L-fuculokinase (EC 2.7.1.51), no gene assigned.
- H2O + Sucrose 6-phosphate -> D-Fructose + D-Glucose 6-phosphate in the cytosol. Beta-fructofuranosidase (EC 3.2.1.26), no gene assigned.
- D-Glucose 1-phosphate <-> D-Glucose 6-phosphate in the cytosol. Phosphoglucomutase (EC 5.4.2.5), encoded by WP_093321722.1 or WP_093325710.1 or WP_093330235.1.
- Formyl-CoA + Oxalate <-> Formate + Oxalyl-CoA in the cytosol. Formyl-CoA Transferase (EC 2.8.3.16), encoded by WP_093332206.1.
- Alpha-D-Galactose 1-phosphate + H2O -> D-Galactose + Phosphate in the periplasm. D-galactose 1-phosphatase (EC 3.1.3.94), encoded by WP_093330550.1.
- L-Galactonate + NAD+ -> H+ + NADH + D-Tagaturonate in the cytosol. L-galactonate oxidoreductase (EC 1.1.1.), encoded by WP_093318930.1.
- D-Galacturonate <-> D-Tagaturonate in the cytosol. Glucuronate isomerase (D-galacturonate) (EC 5.3.1.12), encoded by WP_093324709.1.
- D-Altronate + NAD+ <-> H+ + NADH + D-Tagaturonate in the cytosol. Tagaturonate reductase (EC 1.1.1.58), encoded by WP_093325789.1.
- D-Galactonate -> 2-Dehydro-3-deoxy-D-galactonate + H2O in the cytosol. Galactonate dehydratase (EC 4.2.1.6), encoded by WP_093323199.1.
- 2-Dehydro-3-deoxy-D-galactonate + ATP -> 2-Dehydro-3-deoxy-D-galactonate 6-phosphate + ADP + H+ in the cytosol. 2-dehydro-3-deoxygalactonokinase (EC 2.7.1.58), encoded by WP_093323204.1.
- Beta D-Galactose -> D-Galactose in the periplasm. Aldose-1-epimerase (EC 5.1.3.3), encoded by WP_093326153.1.
- H2O + Melibiose -> D-Galactose + D-Glucose in the cytosol. A-galactosidase (melibiose) (EC 3.2.1.22), encoded by WP_093322452.1 or WP_093324416.1.
- ATP + D-Galactose <-> ADP + Alpha-D-Galactose 1-phosphate + H+ in the cytosol. Galactokinase (EC 2.7.1.6), encoded by WP_093326151.1.
- Galactitol 1-phosphate + NAD+ <-> H+ + NADH + D-Tagatose 6-phosphate in the cytosol. Galactitol-1-phosphate dehydrogenase (EC 1.1.1.251, 1.1.1.), encoded by WP_093326522.1.
- ATP + D-Tagatose 6-phosphate -> ADP + H+ + D-Tagatose 1,6-biphosphate in the cytosol. Phosphofructokinase (EC 2.7.1.56), encoded by WP_093326492.1.
- D-Glucuronate <-> D-Fructuronate in the cytosol. Glucuronate isomerase (D-glucuronate) (EC 5.3.1.12), encoded by WP_093324709.1.
- D-Mannonate + NAD+ <-> D-Fructuronate + H+ + NADH in the cytosol. Mannonate oxidoreductase (EC 1.1.1.57), no gene assigned.
- Hydroxypyruvate <-> 2-Hydroxy-3-oxopropanoate in the cytosol. Hydroxypyruvate isomerase (EC 5.3.1.22), encoded by WP_093318113.1.
- 2-Hydroxy-3-oxopropanoate + H+ + NADH <-> (R)-Glycerate + NAD+ in the cytosol. Tartronate semialdehyde reductase (EC 1.1.1.60), encoded by WP_093332098.1.
- H+ + Hydroxypyruvate + NADH -> (R)-Glycerate + NAD+ in the cytosol. Hydroxypyruvate reductase (NADH) (EC 1.1.1.81), encoded by WP_093321452.1 or WP_093324680.1 or WP_093333096.1.
- H+ + Hydroxypyruvate + NADPH -> (R)-Glycerate + NADP+ in the cytosol. Hydroxypyruvate reductase (NADPH) (EC 1.1.1.81), encoded by WP_093321452.1.
- Myo-Inositol + NADP+ <-> H+ + NADPH + 2-Inosose in the cytosol. Ketoinositol reductase, encoded by WP_093326516.1 or WP_093331094.1.
- H2O + Lactose -> D-Galactose + D-Glucose in the cytosol. B-galactosidase (EC 3.2.1.23), encoded by WP_093317457.1 or WP_093319084.1 or WP_093323755.1 or WP_093326494.1 or WP_093328047.1 or WP_093332216.1.
- H2O + Lactose -> D-Galactose + D-Glucose in the periplasm. B-galactosidase (EC 3.2.1.23), encoded by WP_093326494.1.
- L-Lyxose -> L-Xylulose in the cytosol. Lyxose isomerase (EC 5.3.1.-), no gene assigned.
- ATP + L-Xylulose -> ADP + H+ + L-Xylulose 5-phosphate in the cytosol. L-xylulokinase (EC 2.7.1.53), encoded by WP_093326552.1 or WP_093326978.1.
- L-Xylulose 5-phosphate -> L-Ribulose 5-phosphate in the cytosol. L-xylulose 5-phosphate 3-epimerase (EC 5.1.3.22), encoded by WP_093326980.1.
- D-Malate + NAD+ -> CO2 + NADH + Pyruvate in the cytosol. Malate decarboxylating oxidoreductase (decarboxylating) (EC 1.1.1.83), no gene assigned.
- D-Mannonate -> 2-Dehydro-3-deoxy-D-gluconate + H2O in the cytosol. D-mannonate hydrolyase (EC 4.2.1.8), encoded by WP_093326527.1 or WP_093329220.1.
- 2-Phosphoglycolate + H2O -> Glycolate + Phosphate in the cytosol. Phosphoglycolate phosphatase (EC 3.1.3.18), encoded by WP_093320275.1 or WP_093330235.1.
- D-Mannose 1-phosphate <-> D-Mannose 6-phosphate in the cytosol. Phosphomannomutase (EC 5.4.2.8), encoded by WP_093321936.1 or WP_093327888.1 or WP_093332549.1.
- H2O + D-Mannose 6-phosphate -> D-Mannose + Phosphate in the cytosol. Mannose 6-phosphate phosphatase, encoded by WP_093327421.1 or WP_093329182.1.
- ATP + D-Mannose -> ADP + H+ + D-Mannose 6-phosphate in the cytosol. Hexokinase (D-mannose:ATP) (EC 2.7.1.7), no gene assigned.
- L-Rhamnose <-> L-Rhamnulose in the cytosol. L-rhamnose isomerase (EC 5.3.1.14), encoded by WP_093332730.1.
- ATP + L-Rhamnulose -> ADP + H+ + L-Rhamnulose 1-phosphate in the cytosol. Rhamnulokinase (EC 2.7.1.5), encoded by WP_093332733.1.
- H2O + Sucrose -> D-Fructose + D-Glucose in the cytosol. Sucrose hydrolyzing enzyme (EC 3.2.1.48), no gene assigned.
- UDPglucose <-> UDPgalactose in the cytosol. UDPglucose 4-epimerase (EC 5.1.3.2), encoded by WP_093320962.1 or WP_093323703.1 or WP_093326770.1 or WP_093327032.1 or WP_093327933.1.
- 4-Methyl-2-oxopentanoate + CoA + Ferredoxin (oxidized form 4:2) <-> CO2 + H+ + Isovaleryl-CoA + Ferredoxin (reduced form 4:2) in the cytosol. 4-methyl-2-oxopentaoate dehydrogenase (ferredoxin), no gene assigned.
- D-Xylose <-> D-Xylulose in the cytosol. Xylose isomerase (EC 5.3.1.5), encoded by WP_093321808.1.
- ATP + D-Xylulose -> ADP + H+ + D-Xylulose 5-phosphate in the cytosol. Xylulokinase (EC 2.7.1.17), encoded by WP_093321814.1 or WP_093326552.1 or WP_093326978.1 or WP_093331024.1.
- Maltose + Maltotriose -> D-Glucose + Maltotetraose in the cytosol. Amylomaltase (maltotriose) (EC 2.4.1.25), encoded by WP_093331591.1.
- Maltose + Maltotetraose -> D-Glucose + Maltopentaose in the cytosol. Amylomaltase (maltotetraose) (EC 2.4.1.25), encoded by WP_093331591.1.
- Maltose + Maltopentaose -> D-Glucose + Maltohexaose in the cytosol. Amylomaltase (maltopentaose) (EC 2.4.1.25), encoded by WP_093331591.1.
- Maltose + Maltohexaose -> D-Glucose + Maltoheptaose in the cytosol. Amylomaltase (maltohexaose) (EC 2.4.1.25), encoded by WP_093331591.1.
- H2O + Maltoheptaose -> D-Glucose + Maltohexaose in the cytosol. Maltodextrin glucosidase (maltoheptaose) (EC 3.2.1.20), encoded by WP_093324416.1.
- H2O + Maltohexaose -> D-Glucose + Maltopentaose in the cytosol. Maltodextrin glucosidase (maltohexaose) (EC 3.2.1.20), encoded by WP_093324416.1.
- H2O + Maltopentaose -> D-Glucose + Maltotetraose in the cytosol. Maltodextrin glucosidase (maltopentaose) (EC 3.2.1.74), encoded by WP_093324416.1.
- H2O + Maltotetraose -> D-Glucose + Maltotriose in the cytosol. Maltodextrin glucosidase (maltotetraose), encoded by WP_093321623.1 or WP_093324416.1.
- H2O + Maltotriose -> D-Glucose + Maltose in the cytosol. Maltodextrin glucosidase (maltotriose) (EC 3.2.1.20), encoded by WP_093321623.1 or WP_093324416.1.
- Trehalose <-> Maltose in the cytosol. Maltose trehalose isomerase (EC 5.4.99.16), encoded by WP_093321419.1.
- Maltotetraose -> Maltosyltrehalose in the cytosol. Maltooligosyltrehalose synthase (maltotetraose), no gene assigned.
- H2O + Maltosyltrehalose -> Maltose + Trehalose in the cytosol. Maltooligosyltrehalose trehalohydrolase (maltosyltrehalose), encoded by WP_093331594.1.
- Maltopentaose -> Maltotriosyltrehalose in the cytosol. Maltooligosyltrehalose synthase (maltopentaose), no gene assigned.
- H2O + Maltotriosyltrehalose -> Maltotriose + Trehalose in the cytosol. Maltooligosyltrehalose trehalohydrolase (maltotriosyltrehalose), encoded by WP_093331594.1.
- Maltohexaose -> Maltotetraosyltrehalose in the cytosol. Maltooligosyltrehalose synthase (maltohexaose), no gene assigned.
- H2O + Maltotetraosyltrehalose -> Maltotetraose + Trehalose in the cytosol. Maltooligosyltrehalose trehalohydrolase (maltotetraosyltrehalose), encoded by WP_093331594.1.
- Maltoheptaose -> Maltopentaosyltrehalose in the cytosol. Maltooligosyltrehalose synthase (maltoheptaose), no gene assigned.
- H2O + Maltopentaosyltrehalose -> Maltopentaose + Trehalose in the cytosol. Maltooligosyltrehalose trehalohydrolase (maltopentaosyltrehalose), encoded by WP_093331594.1.
- H2O + Alpha-D-Ribose 5-phosphate -> Phosphate + D-Ribose in the cytosol. Ribose 5-phosphate phosphatase, encoded by WP_093329182.1.
- ATP + D-Ribose -> ADP + H+ + Alpha-D-Ribose 5-phosphate in the cytosol. Ribokinase (EC 2.7.1.15), encoded by WP_093324877.1 or WP_093329061.1.

Genes: WP_093321452.1, WP_093319940.1, WP_093326528.1, WP_093317864.1, WP_093330384.1, WP_093317607.1, WP_093317218.1, WP_093325747.1, WP_093322698.1, WP_093324861.1, WP_093328904.1, WP_093323438.1, WP_093321606.1, WP_093322940.1, WP_093318691.1, WP_093326191.1, WP_093324684.1, WP_093326284.1, WP_093324712.1, WP_093326561.1, WP_093331591.1, WP_093324190.1, WP_093326554.1, WP_093326982.1, WP_093324346.1, WP_093318813.1, WP_093321262.1, WP_093324095.1, WP_093324510.1, WP_093330574.1, WP_093332409.1, WP_093323204.1, WP_093326529.1, WP_093329182.1, WP_093332206.1, WP_093321513.1, WP_093328898.1, WP_093330550.1, WP_093318930.1, WP_093323199.1, WP_093326151.1, WP_093326153.1, WP_093322452.1, WP_093324416.1, WP_093326522.1, WP_093324659.1, WP_093325364.1, WP_093323578.1, WP_093331024.1, WP_093324709.1, WP_093324877.1, WP_093329974.1, WP_093318113.1, WP_093324680.1, WP_093333096.1, WP_093326516.1, WP_093331094.1, WP_093317457.1, WP_093319084.1, WP_093323755.1, WP_093326494.1, WP_093328047.1, WP_093332216.1, WP_093326618.1, WP_093317356.1, WP_093320947.1, WP_093327888.1, WP_093322832.1, WP_093322828.1, WP_093322830.1, WP_093329664.1, WP_093332970.1, WP_093321623.1, WP_093332203.1, WP_093317822.1, WP_093327421.1, WP_093326527.1, WP_093329220.1, WP_093331594.1, WP_093321419.1, WP_093326492.1, WP_093320275.1, WP_093330235.1, WP_093321722.1, WP_093325710.1, WP_093321936.1, WP_093332549.1, WP_093328165.1, WP_093329061.1, WP_093326552.1, WP_093326978.1, WP_093326980.1, WP_093332730.1, WP_093332733.1, WP_093325789.1, WP_093332098.1, WP_093320962.1, WP_093323703.1, WP_093326770.1, WP_093327032.1, WP_093327933.1, WP_093321808.1, WP_093321814.1

Subsystem: Alternate Carbon Metabolism